NUP50: predicted functional interactions
Reactome functional interaction network. Organism: Homo sapiens.

NUP50 has a predicted functional interaction (classifier score) with TNPO1 (0.90), WASHC4 (0.91).